Phosphatidylethanolamine biosynthesis in Cytobacillus solani

Class: Phospholipid metabolism. Proteins placed by automatic annotation (unreviewed entries).

Sub-pathway: phosphatidylethanolamine from CDP-diacylglycerol
Step 2 of 2: phosphatidylserine decarboxylase (EC 4.1.1.65). Genes: psd (AN957_19750, A0A0Q3QSC8), psd (AN957_11820, A0A0Q3SI73)
  a 1,2-diacyl-sn-glycero-3-phospho-L-serine + H(+) = a 1,2-diacyl-sn-glycero-3-phosphoethanolamine + CO2 [RHEA:20828]
